Organism: Fusarium nygamai. Proteins placed by automatic annotation (unreviewed entries).

Sub-pathway: D-glucuronate from myo-inositol
Step 1 of 1: inositol oxygenase (EC 1.13.99.1). Genes: FNYG_08557 (A0A2K0W760)
  myo-inositol + O2 = D-glucuronate + H2O + H(+) [RHEA:23696]

Pathway: myo-inositol degradation into D-glucuronate (polyol metabolism) in Fusarium nygamai.
